(S)-3-hydroxy-3-methylglutaryl-CoA degradation in Bison bison bison

Class: Metabolic intermediate metabolism. Proteins placed by automatic annotation (unreviewed entries).

Sub-pathway: acetoacetate from (S)-3-hydroxy-3-methylglutaryl-CoA
Step 1 of 1: hydroxymethylglutaryl-CoA lyase (EC 4.1.3.4). Genes: HMGCL (A0A6P3GNE3), HMGCLL1 (A0A6P3I5B3)
  (3S)-3-hydroxy-3-methylglutaryl-CoA = acetoacetate + acetyl-CoA [RHEA:24404]
